(R)-pantothenate biosynthesis in Ancrocorticia populi

Class: Cofactor biosynthesis. Proteins placed by automatic annotation (unreviewed entries).

Sub-pathway: (R)-pantoate from 3-methyl-2-oxobutanoate
Step 1 of 2: 3-methyl-2-oxobutanoate hydroxymethyltransferase (EC 2.1.2.11). Genes: panB (DD236_10770, A0A2V1K1V1)
  (6R)-5,10-methylene-5,6,7,8-tetrahydrofolate + 3-methyl-2-oxobutanoate + H2O = 2-dehydropantoate + (6S)-5,6,7,8-tetrahydrofolate [RHEA:11824]
Step 2 of 2: 2-dehydropantoate 2-reductase (EC 1.1.1.169). Genes: DD236_05685 (A0A2V1KA52)
  (R)-pantoate + NADP(+) = 2-dehydropantoate + NADPH + H(+) [RHEA:16233]

Sub-pathway: beta-alanine from L-aspartate
Step 1 of 1: aspartate 1-decarboxylase (EC 4.1.1.11). Genes: panD (DD236_07610, A0A2V1KBD0)
  L-aspartate + H(+) = beta-alanine + CO2 [RHEA:19497]

Sub-pathway: (R)-pantothenate from (R)-pantoate and beta-alanine
Step 1 of 1: pantoate--beta-alanine ligase (AMP-forming) (EC 6.3.2.1). Genes: panC (DD236_07615, A0A2V1K3X3)
  (R)-pantoate + beta-alanine + ATP = (R)-pantothenate + AMP + diphosphate + H(+) [RHEA:10912]
